Organism: Geodermatophilus aquaeductus. Proteins placed by automatic annotation (unreviewed entries).

Sub-pathway: phenylpyruvate from prephenate
Step 1 of 1: prephenate dehydratase (EC 4.2.1.51). Genes: pheA (SAMN06273567_11174, A0A521FMH3)
  prephenate + H(+) = 3-phenylpyruvate + CO2 + H2O [RHEA:21648]

Pathway: L-phenylalanine biosynthesis (amino-acid biosynthesis) in Geodermatophilus aquaeductus.
